# Riboflavin metabolism - Pseudomonas izuensis
KEGG pathway piz00740
Organism: Pseudomonas izuensis (Prokaryotes > Bacteria > other Gammaproteobacteria > Pseudomonas)
Derived from the reference map by orthology, which does not show that the pathway is active here.
Class: Metabolism > Metabolism of cofactors and vitamins

## Riboflavin biosynthesis, plants and bacteria, GTP => riboflavin/FMN/FAD (module M00125, complete in this genome)
1. GTP => 2,5-Diamino-6-(5-phospho-D-ribosylamino)pyrimidin-4(3H)-one. GTP + 4 H2O <=> Formate + 2,5-Diamino-6-(5-phospho-D-ribosylamino)pyrimidin-4(3H)-one + 2 Orthophosphate (R00425, EC 3.5.4.25). Catalysed by GTP cyclohydrolase II: ribA (LAB08_R54140); 3,4-dihydroxy 2-butanone 4-phosphate synthase / GTP cyclohydrolase II: ribB (LAB08_R54200), LAB08_R37200, LAB08_R40880.
2. 2,5-Diamino-6-(5-phospho-D-ribosylamino)pyrimidin-4(3H)-one => 5-Amino-6-(5'-phosphoribosylamino)uracil. 2,5-Diamino-6-(5-phospho-D-ribosylamino)pyrimidin-4(3H)-one + H2O <=> 5-Amino-6-(5'-phosphoribosylamino)uracil + Ammonia (R03459, EC 3.5.4.26). Catalysed by diaminohydroxyphosphoribosylaminopyrimidine deaminase / 5-amino-6-(5-phosphoribosylamino)uracil reductase: ribD (LAB08_R54220).
3. 5-Amino-6-(5'-phosphoribosylamino)uracil => 5-Amino-6-(5'-phospho-D-ribitylamino)uracil. 5-Amino-6-(5'-phospho-D-ribitylamino)uracil + NADP+ <=> 5-Amino-6-(5'-phosphoribosylamino)uracil + NADPH + H+ (R03458, EC 1.1.1.193). Catalysed by diaminohydroxyphosphoribosylaminopyrimidine deaminase / 5-amino-6-(5-phosphoribosylamino)uracil reductase: ribD.
4. 5-Amino-6-(5'-phospho-D-ribitylamino)uracil => 5-Amino-6-(1-D-ribitylamino)uracil. 5-Amino-6-(5'-phospho-D-ribitylamino)uracil + H2O <=> 5-Amino-6-(1-D-ribitylamino)uracil + Orthophosphate (R07280, EC 3.1.3.104). Catalysed by FMN hydrolase / 5-amino-6-(5-phospho-D-ribitylamino)uracil phosphatase: LAB08_R58720.
5. New starting compound: D-Ribulose 5-phosphate => L-3,4-Dihydroxybutan-2-one 4-phosphate. D-Ribulose 5-phosphate <=> L-3,4-Dihydroxybutan-2-one 4-phosphate + Formate (R07281, EC 4.1.99.12). Catalysed by 3,4-dihydroxy 2-butanone 4-phosphate synthase / GTP cyclohydrolase II: ribB, LAB08_R37200, LAB08_R40880.
6. 5-Amino-6-(1-D-ribitylamino)uracil + L-3,4-Dihydroxybutan-2-one 4-phosphate => 6,7-Dimethyl-8-(D-ribityl)lumazine. 5-Amino-6-(1-D-ribitylamino)uracil + L-3,4-Dihydroxybutan-2-one 4-phosphate <=> 6,7-Dimethyl-8-(D-ribityl)lumazine + 2 H2O + Orthophosphate (R04457, EC 2.5.1.78). Catalysed by 6,7-dimethyl-8-ribityllumazine synthase: ribE (LAB08_R54190), LAB08_R47380.
7. 6,7-Dimethyl-8-(D-ribityl)lumazine => Riboflavin. 2 6,7-Dimethyl-8-(D-ribityl)lumazine <=> Riboflavin + 5-Amino-6-(1-D-ribitylamino)uracil (R00066, EC 2.5.1.9). Catalysed by riboflavin synthase: LAB08_R54210.
8. Riboflavin => FMN. ATP + Riboflavin <=> ADP + FMN (R00549, EC 2.7.1.26). Catalysed by riboflavin kinase / FMN adenylyltransferase: ribF (LAB08_R52640).
9. FMN => FAD. ATP + FMN <=> Diphosphate + FAD (R00161, EC 2.7.7.2). Catalysed by riboflavin kinase / FMN adenylyltransferase: ribF.

## Further reactions
* FMN => Riboflavin. FMN + H2O <=> Riboflavin + Orthophosphate (R00548, EC 3.1.3.102). Catalysed by FMN hydrolase / 5-amino-6-(5-phospho-D-ribitylamino)uracil phosphatase: LAB08_R58720.
* FMN => Reduced FMN. Reduced FMN + NAD+ <=> FMN + NADH + H+ (R05705, EC 1.5.1.36). Catalysed by flavin reductase (NADH): hpaC (LAB08_R21010).
* Reduced FMN => Dimethylbenzimidazole. Reduced FMN + Oxygen <=> Dimethylbenzimidazole + D-Erythrose 4-phosphate + H2O (R09083, EC 1.13.11.79). Catalysed by 5,6-dimethylbenzimidazole synthase: bluB (LAB08_R44850).
* Dimethylallyl phosphate + Reduced FMN => Prenylated FMNH2. Dimethylallyl phosphate + Reduced FMN <=> Prenylated FMNH2 + Orthophosphate (R11225, EC 2.5.1.129). Catalysed by flavin prenyltransferase: ubiX (LAB08_R53900).
* FMN => Reduced FMN. Reduced FMN + NADP+ <=> FMN + NADPH + H+ (R05706, EC 1.5.1.38). Catalysed by FMN reductase: ssuE (LAB08_R58000), msuE (LAB08_R42680).
* Riboflavin => Reduced riboflavin. Reduced riboflavin + NAD+ <=> Riboflavin + NADH + H+ (R09750, EC 1.5.1.36). Catalysed by flavin reductase (NADH): hpaC.
* FAD => FADH2. FADH2 + NAD+ <=> FAD + NADH + H+ (R09748, EC 1.5.1.36). Catalysed by flavin reductase (NADH): hpaC.
* Dimethylallyl diphosphate => Dimethylallyl phosphate. Dimethylallyl diphosphate + H2O <=> Dimethylallyl phosphate + Orthophosphate (R12896, EC 3.6.1.-). Catalysed by ADP-ribose diphosphatase: LAB08_R04540.

## Compounds on the reference map, across all species
FAD; GTP; FMN; D-Ribulose 5-phosphate; Dimethylallyl diphosphate; Riboflavin; Ribitol; Reduced riboflavin; 5-Amino-6-(5'-phosphoribosylamino)uracil; 2,5-Diamino-6-(5-phospho-D-ribosylamino)pyrimidin-4(3H)-one; FADH2; Prenol; Lumichrome; Reduced FMN; Dimethylbenzimidazole; 6,7-Dimethyl-8-(D-ribityl)lumazine; 5-Amino-6-(5'-phospho-D-ribitylamino)uracil; 5-Amino-6-(1-D-ribitylamino)uracil; 7-Hydroxy-6-methyl-8-ribityllumazine; L-3,4-Dihydroxybutan-2-one 4-phosphate; 2-Amino-5-formylamino-6-(5-phospho-D-ribosylamino)pyrimidin-4(3H)-one; 2,5-Diamino-6-(5-phospho-D-ribitylamino)pyrimidin-4(3H)-one; Dimethylallyl phosphate; Prenylated FMNH2

## Modules complete in this genome
* Riboflavin biosynthesis, plants and bacteria, GTP => riboflavin/FMN/FAD (M00125)

## Related pathways
* Pentose phosphate pathway; Pentose and glucuronate interconversions; Purine metabolism; Porphyrin metabolism; Terpenoid backbone biosynthesis
